Organism: Natrinema halophilum. Proteins placed by automatic annotation (unreviewed entries).

Sub-pathway: (S)-malate from fumarate
Step 1 of 1: fumarate hydratase (EC 4.2.1.2). Genes: fumC (HYG82_02000, A0A7D5KQR4)
  (S)-malate = fumarate + H2O [RHEA:12460]

Sub-pathway: isocitrate from oxaloacetate
Step 1 of 2: citrate synthase (unknown stereospecificity) (EC 2.3.3.16); citrate (Si)-synthase (EC 2.3.3.1). Genes: HYG82_09590 (A0A7D5KS37)
  oxaloacetate + acetyl-CoA + H2O = citrate + CoA + H(+) [RHEA:16845]

Sub-pathway: succinate from succinyl-CoA (ligase route)
Step 1 of 1: succinate--CoA ligase (ADP-forming) (EC 6.2.1.5); succinate--CoA ligase (GDP-forming) (EC 6.2.1.4). Genes: sucD (HYG82_03450, A0A7D5K502), sucC (HYG82_03455, A0A7D5KR09)
  succinate + ATP + CoA = succinyl-CoA + ADP + phosphate [RHEA:17661]
  GTP + succinate + CoA = succinyl-CoA + GDP + phosphate [RHEA:22120]

Pathway: tricarboxylic acid cycle (carbohydrate metabolism) in Natrinema halophilum.
